Lipoprotein biosynthesis (diacylglyceryl transfer) in Kaistia hirudinis

Class: Protein modification. Proteins placed by automatic annotation (unreviewed entries).

Member: phosphatidylglycerol--prolipoprotein diacylglyceryl transferase (EC 2.5.1.145). Genes: lgt (GGR25_004194, A0A840ARW5)
  L-cysteinyl-[prolipoprotein] + a 1,2-diacyl-sn-glycero-3-phospho-(1'-sn-glycerol) = an S-1,2-diacyl-sn-glyceryl-L-cysteinyl-[prolipoprotein] + sn-glycerol 1-phosphate + H(+) [RHEA:56712]
